L-arginine biosynthesis in Coemansia reversa NRRL 1564

Class: Amino-acid biosynthesis. Proteins placed by automatic annotation (unreviewed entries).

Sub-pathway: N(2)-acetyl-L-ornithine from L-glutamate
Step 1 of 4: amino-acid N-acetyltransferase (EC 2.3.1.1). Genes: COEREDRAFT_81348 (A0A2G5BCG1)
  L-glutamate + acetyl-CoA = N-acetyl-L-glutamate + CoA + H(+) [RHEA:24292]
Step 1 of 4: amino-acid N-acetyltransferase (EC 2.3.1.1); glutamate N-acetyltransferase (EC 2.3.1.35). Genes: COEREDRAFT_81341 (A0A2G5BBJ5)
  L-glutamate + acetyl-CoA = N-acetyl-L-glutamate + CoA + H(+) [RHEA:24292]
  N(2)-acetyl-L-ornithine + L-glutamate = N-acetyl-L-glutamate + L-ornithine [RHEA:15349]
Step 2 of 4: acetylglutamate kinase (EC 2.7.2.8). Genes: COEREDRAFT_81487 (A0A2G5BAJ6)
  N-acetyl-L-glutamate + ATP = N-acetyl-L-glutamyl 5-phosphate + ADP [RHEA:14629]

Not placed at a step:
Other members. Genes: COEREDRAFT_89167 (A0A2G5B4L9), COEREDRAFT_43364 (A0A2G5BAJ9)
